Coenzyme F0 biosynthesis in Mycolicibacterium obuense

Class: Cofactor biosynthesis. Proteins placed by automatic annotation (unreviewed entries).

Member: 5-amino-6-(D-ribitylamino)uracil--L-tyrosine 4-hydroxyphenyl transferase (EC 2.5.1.147); 7,8-didemethyl-8-hydroxy-5-deazariboflavin synthase (EC 4.3.1.32). Genes: fbiC (WN67_22860, A0A0M2JSX2)
  5-amino-6-(D-ribitylamino)uracil + L-tyrosine + S-adenosyl-L-methionine = 5-amino-5-(4-hydroxybenzyl)-6-(D-ribitylimino)-5,6-dihydrouracil + 2-iminoacetate + 5'-deoxyadenosine + L-methionine + H(+) [RHEA:55200]
  5-amino-5-(4-hydroxybenzyl)-6-(D-ribitylimino)-5,6-dihydrouracil + S-adenosyl-L-methionine = 7,8-didemethyl-8-hydroxy-5-deazariboflavin + 5'-deoxyadenosine + L-methionine + NH4(+) + H(+) [RHEA:55204]
